Organism: Petunia inflata
Source: PlantRegMap
Method: promoter scan with the factor's binding motif, no further support

Genes with the motif in their promoter (382):
Peinf101Scf01166g04007, Peinf101Scf00610g12009, Peinf101Scf00151g15028, Peinf101Scf01262g08014, Peinf101Scf03927g00004, Peinf101Scf03275g00006, Peinf101Scf00960g06001, Peinf101Scf04011g00004, Peinf101Scf00373g34003, Peinf101Scf00902g00018, Peinf101Scf00825g01002, Peinf101Scf00463g03011, Peinf101Scf00076g11012, Peinf101Scf00936g04007, Peinf101Scf00464g06009, Peinf101Scf00883g17020, Peinf101Scf00231g07028, Peinf101Scf02918g00006, Peinf101Scf00211g04004, Peinf101Scf00118g09019, Peinf101Scf05095g00025, Peinf101Scf03510g01020, Peinf101Scf03855g00033, Peinf101Scf01813g00010, Peinf101Scf01183g00007,
Peinf101Scf00229g08007, Peinf101Scf00167g09010, Peinf101Scf02138g02008, Peinf101Scf00347t05001, Peinf101Scf02361t00001, Peinf101Scf00198g07020, Peinf101Scf00029g03025, Peinf101Scf05033g00005, Peinf101Scf01614g01040, Peinf101Scf02756g00031, Peinf101Scf20116g00003, Peinf101Scf03346g00010, Peinf101Scf01550g02017, Peinf101Scf00723g01013, Peinf101Scf04011g00021, Peinf101Scf00961g01003, Peinf101Scf00832g00020, Peinf101Scf00726g04019, Peinf101Scf00007g09003, Peinf101Scf00990g02033, Peinf101Scf00197g05004, Peinf101Scf00889g03041, Peinf101Scf01416g02027, Peinf101Scf00909g17003, Peinf101Scf00289g11005,
Peinf101Scf00613g07009, Peinf101Scf00445g01024, Peinf101Scf02317g00014, Peinf101Scf00734g05021, Peinf101Scf02062g00006, Peinf101Scf02507g00027, Peinf101Scf00926g08025, Peinf101Scf00999g03047, Peinf101Scf00049g05026, Peinf101Scf00575g01023, Peinf101Scf00424g01011, Peinf101Scf00650g21042, Peinf101Scf00267g02032, Peinf101Scf03700g00027, Peinf101Scf00229g17010, Peinf101Scf01192g03042, Peinf101Scf01093g13004, Peinf101Scf05577g00004, Peinf101Scf03661g00029, Peinf101Scf00336g23037, Peinf101Scf01208g01028, Peinf101Scf00567g04036, Peinf101Scf00887g01035, Peinf101Scf01666g01019, Peinf101Scf00982g03005,
Peinf101Scf00528g01013, Peinf101Scf00193g18011, Peinf101Scf01853g00046, Peinf101Scf01183g00010, Peinf101Scf00229g09006, Peinf101Scf01468g04042, Peinf101Scf00889g02007, Peinf101Scf00435g06006, Peinf101Scf00822g00017, Peinf101Scf02104g00006, Peinf101Scf08787g00002, Peinf101Scf00321g01015, Peinf101Scf00113g02010, Peinf101Scf00019g10004, Peinf101Scf02339g05008, Peinf101Scf00181g11002, Peinf101Scf00947g02007, Peinf101Scf01173g10010, Peinf101Scf00835g06020, Peinf101Scf02941g00011, Peinf101Scf00830g02006, Peinf101Scf00639g04003, Peinf101Scf00415g08020, Peinf101Scf08176g00020, Peinf101Scf01442g00016,
Peinf101Scf00194g06010, Peinf101Scf01329g12004, Peinf101Scf00655g01003, Peinf101Scf00226g27004, Peinf101Scf00567g05019, Peinf101Scf06079g00017, Peinf101Scf02206g00009, Peinf101Scf00359g08036, Peinf101Scf00559g04019, Peinf101Scf00756g00008, Peinf101Scf00125g09013, Peinf101Scf00318g16029, Peinf101Scf05205g00012, Peinf101Scf02138g03035, Peinf101Scf00981g01039, Peinf101Scf00531g01007, Peinf101Scf01016g03001, Peinf101Scf00150g04013, Peinf101Scf00879g08001, Peinf101Scf00657g02010, Peinf101Scf00076g14015, Peinf101Scf01272g04033, Peinf101Scf00138g02013, Peinf101Scf01943g00002, Peinf101Scf01166g07020,
Peinf101Scf03921g00015, Peinf101Scf04383g00007, Peinf101Scf01533g03002, Peinf101Scf02502g04006, Peinf101Scf00142t16001, Peinf101Scf00331g05013, Peinf101Scf00219g04009, Peinf101Scf00871g05014, Peinf101Scf03311g00024, Peinf101Scf00734g01017, Peinf101Scf03278g00022, Peinf101Scf01572g00007, Peinf101Scf01734g02029, Peinf101Scf00125g12042, Peinf101Scf00594g14030, Peinf101Scf01734g03043, Peinf101Scf02480g00011, Peinf101Scf00170g05014, Peinf101Scf00148g05017, Peinf101Scf00482g01022, Peinf101Scf04403g01005, Peinf101Scf16260g00004, Peinf101Scf00457g13004, Peinf101Scf00556g00005, Peinf101Scf01617g01012,
Peinf101Scf00035g15009, Peinf101Scf00145g17002, Peinf101Scf00197g03012, Peinf101Scf00699g00016, Peinf101Scf00837t13001, Peinf101Scf00531g01015, Peinf101Scf00766g09010, Peinf101Scf05592g00005, Peinf101Scf01738g07016, Peinf101Scf00735g00009, Peinf101Scf02279g01008, Peinf101Scf05457g00010, Peinf101Scf01046t04001, Peinf101Scf01533g02026, Peinf101Scf00665g03037, Peinf101Scf17265g00004, Peinf101Scf00981g00006, Peinf101Scf00866g00003, Peinf101Scf00889g05023, Peinf101Scf01593g04024, Peinf101Scf01226g00008, Peinf101Scf00107t05001, Peinf101Scf01648g06021, Peinf101Scf00627g00004, Peinf101Scf00056g14002,
Peinf101Scf00120g14032, Peinf101Scf00445g00014, Peinf101Scf01889g17035, Peinf101Scf00439g09007, Peinf101Scf00039g26017, Peinf101Scf05095g00030, Peinf101Scf01605g06013, Peinf101Scf00193g20001, Peinf101Scf03039g03012, Peinf101Scf02042g00003, Peinf101Scf00775g00002, Peinf101Scf00259g03007, Peinf101Scf00086g06015, Peinf101Scf01996g01016, Peinf101Scf00049g01007, Peinf101Scf00019g09003, Peinf101Scf00734g12029, Peinf101Scf01533g05071, Peinf101Scf01242g04001, Peinf101Scf07921g00009, Peinf101Scf00962g01036, Peinf101Scf02382g09088, Peinf101Scf01482g00034, Peinf101Scf01294g07017, Peinf101Scf01153g04001,
Peinf101Scf02778g00053, Peinf101Scf01267g00013, Peinf101Scf00022g05046, Peinf101Scf01353g02047, Peinf101Scf02541g00010, Peinf101Scf01538g01022, Peinf101Scf00068g04022, Peinf101Scf01820g00006, Peinf101Scf00543g06008, Peinf101Scf00034g02007, Peinf101Scf00889g04019, Peinf101Scf00146g15025, Peinf101Scf00441g03024, Peinf101Scf14789g00003, Peinf101Scf00049g04017, Peinf101Scf00269g04015, Peinf101Scf00366g02021, Peinf101Scf01824g00023, Peinf101Scf00604g00010, Peinf101Scf00674g01013, Peinf101Scf01632g02002, Peinf101Scf01115g01029, Peinf101Scf01326g07019, Peinf101Scf00049g04022, Peinf101Scf00797g16006,
Peinf101Scf00252g07004, Peinf101Scf01011g00006, Peinf101Scf01035g06062, Peinf101Scf05410g01036, Peinf101Scf01016g04021, Peinf101Scf02191g00003, Peinf101Scf00705g01009, Peinf101Scf01849g01002, Peinf101Scf01272g01012, Peinf101Scf00925g15017, Peinf101Scf00645g10016, Peinf101Scf00267g11002, Peinf101Scf01329g04013, Peinf101Scf00468g05022, Peinf101Scf02160g05008, Peinf101Scf00587g02004, Peinf101Scf00060g01011, Peinf101Scf01889g15061, Peinf101Scf00049g04030, Peinf101Scf05010g00007, Peinf101Scf00037g14013, Peinf101Scf03230g00020, Peinf101Scf03701g00023, Peinf101Scf03684g00017, Peinf101Scf09636g00005,
Peinf101Scf02502g04057, Peinf101Scf00620g06004, Peinf101Scf00077g01007, Peinf101Scf00732g01022, Peinf101Scf01142g09047, Peinf101Scf01214g04051, Peinf101Scf02474g00011, Peinf101Scf00337g03001, Peinf101Ctg13770592g00002, Peinf101Scf00088t06001, Peinf101Scf02563g00002, Peinf101Scf00495g03010, Peinf101Scf00100g19007, Peinf101Scf00290g02027, Peinf101Scf03058g00016, Peinf101Scf02578g02001, Peinf101Scf01201g01016, Peinf101Scf00070g05005, Peinf101Scf00151g00004, Peinf101Scf01318g08004, Peinf101Scf00070g02022, Peinf101Scf00371g01021, Peinf101Scf00557g00013, Peinf101Scf01110g03012, Peinf101Scf03321g00006,
Peinf101Scf00085g09002, Peinf101Scf01226g00006, Peinf101Scf00052g06015, Peinf101Scf00256g09004, Peinf101Scf00887g05023, Peinf101Scf00229g04017, Peinf101Scf00871g04014, Peinf101Scf01626g00002, Peinf101Scf00336g10001, Peinf101Scf01889g10003, Peinf101Scf02318g10038, Peinf101Scf00590g20034, Peinf101Scf19771g00004, Peinf101Scf03993g00021, Peinf101Scf02395g03056, Peinf101Scf02695g00021, Peinf101Scf00879g10016, Peinf101Scf00229g12020, Peinf101Scf00443g03012, Peinf101Scf01889g16011, Peinf101Scf00457g14001, Peinf101Scf02279g02025, Peinf101Scf02764g00025, Peinf101Scf06521g00009, Peinf101Scf02353g00018,
Peinf101Scf04403g03060, Peinf101Scf00997g14007, Peinf101Scf00928g06043, Peinf101Scf01234g05029, Peinf101Scf01368g02017, Peinf101Scf16758g00001, Peinf101Scf01071g01022, Peinf101Scf00131g01012, Peinf101Scf00049g08024, Peinf101Scf00049g04009, Peinf101Scf03171g01032, Peinf101Scf00338g13008, Peinf101Scf02279g03005, Peinf101Scf00276g12024, Peinf101Scf00999g03040, Peinf101Scf00359g00018, Peinf101Scf00909g08007, Peinf101Scf00564g08008, Peinf101Scf00197g28023, Peinf101Scf00032g28006, Peinf101Scf03410g00012, Peinf101Scf00559g14018, Peinf101Scf03045g00017, Peinf101Scf00413g11024, Peinf101Scf01491g04014,
Peinf101Scf00823g00010, Peinf101Scf00476g13002, Peinf101Scf00622g08001, Peinf101Scf01452g14035, Peinf101Scf00146g16014, Peinf101Scf00152g00003, Peinf101Scf00756g05053, Peinf101Scf00088g03008, Peinf101Scf00236g09003, Peinf101Scf00782g10041, Peinf101Scf00318g10010, Peinf101Scf00661g02041, Peinf101Scf00413g09021, Peinf101Scf01469g02026, Peinf101Scf00032g12002, Peinf101Scf01586g03002, Peinf101Scf00797g12004, Peinf101Scf00197g09021, Peinf101Scf00461g05021, Peinf101Scf04351g00008, Peinf101Scf00545g03028, Peinf101Scf00879g08023, Peinf101Scf01317g07024, Peinf101Scf12268g00001, Peinf101Scf00524g00005,
Peinf101Scf02502g02031, Peinf101Scf00035g08004, Peinf101Scf00928g06025, Peinf101Scf01482g05036, Peinf101Scf00191g12014, Peinf101Scf02382g04010, Peinf101Scf01199g03002, Peinf101Scf01043g07003, Peinf101Scf03526t03001, Peinf101Scf00168g02010, Peinf101Scf01317g06019, Peinf101Scf00229g18002, Peinf101Scf00058g08011, Peinf101Scf00650g18008, Peinf101Scf00889g11042, Peinf101Scf02326g02032, Peinf101Scf00962g12004, Peinf101Scf01932g01005, Peinf101Scf02502g03028, Peinf101Scf08299g00001, Peinf101Scf00782g18019, Peinf101Scf00019g10003, Peinf101Scf00295g03019, Peinf101Scf00413g09020, Peinf101Scf00145g05002,
Peinf101Scf00041g14007, Peinf101Scf18903g00001, Peinf101Scf00303g15009, Peinf101Scf00500g01045, Peinf101Scf01057g03035, Peinf101Scf00504g08009, Peinf101Scf01393g05002

Regulon: Peinf101Scf01676g01017 targets
